L-proline degradation into L-glutamate in Nitrososphaera viennensis EN76

Class: Amino-acid degradation. Proteins placed by automatic annotation (unreviewed entries).

Sub-pathway: L-glutamate from L-proline
Step 1 of 2: proline dehydrogenase (EC 1.5.5.2). Genes: NVIE_021980 (A0A060HIR1)
  L-proline + a quinone = (S)-1-pyrroline-5-carboxylate + a quinol + H(+) [RHEA:23784]
